Organism: Zea mays M162W
Source: MaizeGDB_E2P2_M162W E2P2 pathway table (computationally predicted pathway/genome database)

Reaction steps:
1. δ-carotene => α-carotene (EC 5.5.1.19)
   enzyme: lycopene beta-cyclase, encoded by Zm00033ab189270, Zm00033ab248780
2. H+ + α-carotene + NADPH + dioxygen => zeinoxanthin + NADP+ + H2O (EC 1.14.99)
   no enzyme is linked to this step in the database
3. zeinoxanthin + a reduced [NADPH-hemoprotein reductase] + dioxygen => lutein + an oxidized [NADPH-hemoprotein reductase] + H2O (EC 1.14.14.158)
   no enzyme is linked to this step in the database

Genes (2): Zm00033ab189270, Zm00033ab248780

This is the pathway lutein biosynthesis

Identifier: PWY-5947
Pathway class: C40 Carotenoid Biosynthesis
Evidence in the reference record: computational

Summary (from the reference record of this pathway):
General information: Carotenoids with cyclic ends are integral constituents of plants, algae and cyanobacteria photosynthetic reaction centers. Animals, including humans, cannot synthesize carotenoids, although they are an essential source of retinoids and vitamin A. These isoprenoids pigments are lipid-soluble and are involved in a variety of functions including: protection against photooxidative stress through energy-dissipation of excess light absorbed by the antenna pigments; light-harvest for photosynthesis; the prominent lutein, as well as zeaxanthin, are involved in the reduction of cataract and macular degeneration; others are exploited as coloring agents in flowers and fruits to attract pollinators (and in industry as food colorant) and agents of seed dispersal; finally they are precursors for the plant growth hormone abscisic acid and vitamin A (for a succinct review of the applications of carotenoids, see [PMID 15012246]). Carotenoids are C40 isoprenoids which consist of eight isoprene units and can be divided in two major groups: carotene and xanthophylls. Carotenes are linear or cyclized hydrocarbons such as lycopene, α-carotene and β-carotene. Xanthophylls are oxygenated derivatives (epoxy, keto or hydroxyl groups) of carotenes; for example: lutein, zeaxanthin. The carotenoid composition varies from species to species; the concentration and composition of xanthophylls are affected by light intensity and the accumulation of specific carotenoids in fruit and flower chromoplasts is a highly, developmentally regulated process [PMID 12232210, 8485401]. Important carotenoids variations are observed during fruit ripening (for review, see [PMID 10205893]). Higher plant chloroplasts typically accumulate lutein, β-carotene, violaxanthin and neoxanthin in the thylakoid membrane-bound photosystems [PMID 1885603]. β-Carotene is generally found in the reaction center where it plays a critical photoprotective role by quenching triplet chlorophyll and singlet oxygen, and can undergo rapid degradation during photooxidation. Adjacent to the reaction centers, in the core complex proteins, β-carotene and lutein can be found [PMID 1885603, 8444169]. Finally, the surrounding antenna complexes contain xanthophylls (lutein, violaxanthin and neoxanthin) [PMID 1885603, 8444169]. In the chromoplasts of ripening fruits and flower petals, and in the chloroplasts of senescing leaves, the carotenoids are found in membranes or in oil bodies or other structures within the stroma. This pathway: Lutein is a xanthophyll carotenoid abundant in green leafy vegetables such as spinach and kale, but also found in other organisms. Lutein is used as an antioxidant and for blue light absorption. In some fruits and flowers, such as marigolds lutein is covalently bound to one or more fatty acids. In animals lutein is found in egg yolks, fats and the corpus luteum (endocrine structure in mammals, involved in the production of the progestogens during pregnancy). It is also found in a concentrated area of the macula, a small area of the retina responsible for central vision. Lutein is produced from δ-carotene in three steps via α-carotene and zeinoxanthin.
